Phenylpropanoid biosynthesis - Nicotiana tomentosiformis
KEGG pathway nto00940
Organism: Nicotiana tomentosiformis (Eukaryotes > Plants > Eudicots > Nightshade family)
The steps and any description are KEGG's general ones. This genome's genes are matched to them by orthology.
Class: Metabolism > Biosynthesis of other secondary metabolites

Phenylpropanoids are a group of plant secondary metabolites derived from phenylalanine and having a wide variety of functions both as structural and signaling molecules. Phenylalanine is first converted to cinnamic acid by deamination. It is followed by hydroxylation and frequent methylation to generate coumaric acid and other acids with a phenylpropane (C6-C3) unit. Reduction of the CoA-activated carboxyl groups of these acids results in the corresponding aldehydes and alcohols. The alcohols are called monolignols, the starting compounds for biosynthesis of lignin.

Monolignol biosynthesis, phenylalanine/tyrosine => monolignol (module M00039, complete in this genome):
1. L-Phenylalanine => trans-Cinnamate. L-Phenylalanine <=> trans-Cinnamate + Ammonia (R00697, EC 4.3.1.24). Catalysed by phenylalanine ammonia-lyase: 104100767, 104092690, 104116279, 104119303.
2. trans-Cinnamate => 4-Coumarate. trans-Cinnamate + [Reduced NADPH---hemoprotein reductase] + Oxygen <=> 4-Coumarate + [Oxidized NADPH---hemoprotein reductase] + H2O (R02253, EC 1.14.14.91). Catalysed by trans-cinnamate 4-monooxygenase: 104101351, 104110622, 104097044.
3. New starting compound: L-Tyrosine => 4-Coumarate. Reaction R00737. No gene is listed for this step.
4. 4-Coumarate => p-Coumaroyl-CoA. ATP + 4-Coumarate + CoA <=> AMP + Diphosphate + p-Coumaroyl-CoA (R01616, EC 6.2.1.12). Catalysed by 4-coumarate--CoA ligase: 104111197, 104118040, 104107247, 104098635, 104117423, 104101623, 104120297, 104110418, 104103518, 104098370, 104091892.
5. p-Coumaroyl-CoA => 4-Hydroxycinnamyl aldehyde. 4-Hydroxycinnamyl aldehyde + CoA + NADP+ <=> p-Coumaroyl-CoA + NADPH + H+ (R01615, EC 1.2.1.44). Catalysed by cinnamoyl-CoA reductase: 104090926, 104121164.
6. 4-Hydroxycinnamyl aldehyde => 4-Coumaryl alcohol. 4-Hydroxycinnamyl aldehyde + NADPH + H+ <=> 4-Coumaryl alcohol + NADP+ (R07437, EC 1.1.1.195). Catalysed by cinnamyl-alcohol dehydrogenase: 104119462, 104086590, 104092443, 104114354; cinnamyl-alcohol dehydrogenase: 104106576, 104115234, 104117760.
7. From the product of step 4: p-Coumaroyl-CoA => 4-Coumaroylshikimate. p-Coumaroyl-CoA + Shikimate <=> CoA + 4-Coumaroylshikimate (R02416, EC 2.3.1.133). Catalysed by shikimate O-hydroxycinnamoyltransferase: 104104751, 104108383, 104118713, 104101077, 104107206, 104118516, 104101120, 104117432, 104118720, 104097590, 104108722, 104108723, 104112495, 104098930, 104106456, 104120177, 104110116, 104106633, 104104372, 104115385, 104116773, 104121327.
8. 4-Coumaroylshikimate => 5-O-Caffeoylshikimic acid. 4-Coumaroylshikimate + [Reduced NADPH---hemoprotein reductase] + Oxygen <=> 5-O-Caffeoylshikimic acid + [Oxidized NADPH---hemoprotein reductase] + H2O (R06582, EC 1.14.14.96). Catalysed by 5-O-(4-coumaroyl)-D-quinate 3'-monooxygenase: 104088297, 104092594, 104119156, 104112912.
9. 5-O-Caffeoylshikimic acid => Caffeoyl-CoA. 5-O-Caffeoylshikimic acid + CoA <=> Caffeoyl-CoA + Shikimate (R07433, EC 2.3.1.133). Catalysed by shikimate O-hydroxycinnamoyltransferase: 104104751, 104108383, 104118713, 104101077, 104107206, 104118516, 104101120, 104117432, 104118720, 104097590, 104108722, 104108723, 104112495, 104098930, 104106456, 104120177, 104110116, 104106633, 104104372, 104115385, 104116773, 104121327.
10. Caffeoyl-CoA => Feruloyl-CoA. S-Adenosyl-L-methionine + Caffeoyl-CoA <=> S-Adenosyl-L-homocysteine + Feruloyl-CoA (R01942, EC 2.1.1.104). Catalysed by caffeoyl-CoA O-methyltransferase: 104113520, 104098960, 104098961, 104094412, 104095631, 104099503.
11. Feruloyl-CoA => Coniferyl aldehyde. Coniferyl aldehyde + CoA + NADP+ <=> Feruloyl-CoA + NADPH + H+ (R02193, EC 1.2.1.44). Catalysed by cinnamoyl-CoA reductase: 104090926, 104121164.
12. Coniferyl aldehyde => Coniferyl alcohol. Coniferyl alcohol + NADP+ <=> Coniferyl aldehyde + NADPH + H+ (R02593, EC 1.1.1.195). Catalysed by cinnamyl-alcohol dehydrogenase: 104119462, 104086590, 104092443, 104114354; cinnamyl-alcohol dehydrogenase: 104106576, 104115234, 104117760.
13. From the product of step 11: Coniferyl aldehyde => 5-Hydroxyconiferaldehyde. Coniferyl aldehyde + NADPH + H+ + Oxygen <=> 5-Hydroxyconiferaldehyde + NADP+ + H2O (R06572, EC 1.14.13.-). Catalysed by ferulate-5-hydroxylase: 104086195, 104109108.
14. 5-Hydroxyconiferaldehyde => Sinapoyl aldehyde. 5-Hydroxyconiferaldehyde + S-Adenosyl-L-methionine <=> Sinapoyl aldehyde + S-Adenosyl-L-homocysteine (R06576, EC 2.1.1.68). Catalysed by caffeic acid 3-O-methyltransferase / acetylserotonin O-methyltransferase / flavone 3'-O-methyltransferase: 104102219, 104112840, 104093759, 104113085.
15. Sinapoyl aldehyde => Sinapyl alcohol. Sinapyl alcohol + NADP+ <=> Sinapoyl aldehyde + NADPH + H+ (R03918, EC 1.1.1.195). Catalysed by cinnamyl-alcohol dehydrogenase: 104119462, 104086590, 104092443, 104114354; cinnamyl-alcohol dehydrogenase: 104106576, 104115234, 104117760.

Further reactions:
* trans-Cinnamate => Cinnamoyl-CoA. ATP + trans-Cinnamate + CoA <=> AMP + Diphosphate + Cinnamoyl-CoA (R02255, EC 6.2.1.12). Catalysed by 4-coumarate--CoA ligase: 104111197, 104118040, 104107247, 104098635, 104117423, 104101623, 104120297, 104110418, 104103518, 104098370, 104091892.
* Cinnamoyl-CoA => Cinnamaldehyde. Cinnamaldehyde + CoA + NADP+ <=> Cinnamoyl-CoA + NADPH + H+ (R02506, EC 1.2.1.44). Catalysed by cinnamoyl-CoA reductase: 104090926, 104121164.
* Cinnamoyl-CoA => p-Coumaroyl-CoA. Cinnamoyl-CoA + [Reduced NADPH---hemoprotein reductase] + Oxygen <=> p-Coumaroyl-CoA + [Oxidized NADPH---hemoprotein reductase] + H2O (R08815, EC 1.14.14.91). Catalysed by trans-cinnamate 4-monooxygenase: 104101351, 104110622, 104097044.
* p-Coumaroyl-CoA => p-Coumaroyl quinic acid. p-Coumaroyl-CoA + Quinate <=> CoA + p-Coumaroyl quinic acid (R07432, EC 2.3.1.133). Catalysed by shikimate O-hydroxycinnamoyltransferase: 104104751, 104108383, 104118713, 104101077, 104107206, 104118516, 104101120, 104117432, 104118720, 104097590, 104108722, 104108723, 104112495, 104098930, 104106456, 104120177, 104110116, 104106633, 104104372, 104115385, 104116773, 104121327.
* p-Coumaroyl quinic acid => Chlorogenate. p-Coumaroyl quinic acid + [Reduced NADPH---hemoprotein reductase] + Oxygen <=> Chlorogenate + [Oxidized NADPH---hemoprotein reductase] + H2O (R04342, EC 1.14.14.96). Catalysed by 5-O-(4-coumaroyl)-D-quinate 3'-monooxygenase: 104088297, 104092594, 104119156, 104112912.
* Chlorogenate => Caffeoyl-CoA. Caffeoyl-CoA + Quinate <=> CoA + Chlorogenate (R01945, EC 2.3.1.133). Catalysed by shikimate O-hydroxycinnamoyltransferase: 104104751, 104108383, 104118713, 104101077, 104107206, 104118516, 104101120, 104117432, 104118720, 104097590, 104108722, 104108723, 104112495, 104098930, 104106456, 104120177, 104110116, 104106633, 104104372, 104115385, 104116773, 104121327.
* Caffeoyl-CoA => Caffeic aldehyde. Caffeic aldehyde + CoA + NADP+ <=> Caffeoyl-CoA + NADPH + H+ (R01941, EC 1.2.1.44). Catalysed by cinnamoyl-CoA reductase: 104090926, 104121164.
* Caffeic aldehyde => Caffeyl alcohol. Caffeic aldehyde + NADPH + H+ <=> Caffeyl alcohol + NADP+ (R06571, EC 1.1.1.195). Catalysed by cinnamyl-alcohol dehydrogenase: 104119462, 104086590, 104092443, 104114354.
* Caffeyl alcohol => Coniferyl alcohol. Caffeyl alcohol + S-Adenosyl-L-methionine <=> Coniferyl alcohol + S-Adenosyl-L-homocysteine (R06575, EC 2.1.1.68). Catalysed by caffeic acid 3-O-methyltransferase / acetylserotonin O-methyltransferase / flavone 3'-O-methyltransferase: 104102219, 104112840, 104093759, 104113085.
* Coniferyl alcohol => Coniferin. UDP-glucose + Coniferyl alcohol <=> UDP + Coniferin (R02594, EC 2.4.1.111). Catalysed by coniferyl-alcohol glucosyltransferase: 104090143, 104111131, 104114189, 104102460, 104114378.
* Coniferyl alcohol <=> Guaiacyl lignin (R02596, EC 1.11.1.7). Catalysed by peroxidase: 104112002, 104113735, 104113747, 108945092, 104095506, 104095520, 104090952, 104093718, 104093719, 104105218, 104112548, 104112578, 104112579, 104108143, 104111761, 104114274, 104119379, 104113414, 104118432, 108947858, 104089809, 104097756, 104107720, 104100743, 104108241, 104109391, 104111835, 104115668, 104115669, 104093747, 104099772, 104099773, 104110141, 108944356, 104089561, 104090400, 104096471, 104102129, 104103508, 104091124, 104091125, 104099053, 104099054, 104099057, 104101620, 104104172, 104104199, 104111450, 104107054, 104111967, 104108537, 104112283, 104114742, 104114031, 104116546, 104120333, 104120334, 104086498, 104086529, 104085745, 104088314, 104084693, 104099174, 104101759, 104094972, 104098335, 104100861, 104096057, 104101220, 104106202, 104106217, 104112837, 104115114, 104117883, 104121074, 104094015, 104097469, 104099968, 104099995, 104094555, 104094568, 104099248, 104112459, 104115379, 104115380, 104117942, 104116208, 104118746, 104084860, 104089311, 104094109, 104098837, 104104464, 104111707, 104114182; peroxiredoxin 6: 104105996.
* Coniferyl alcohol => 5-Hydroxyconiferyl alcohol. Coniferyl alcohol + NADPH + H+ + Oxygen <=> 5-Hydroxyconiferyl alcohol + NADP+ + H2O (R06573, EC 1.14.13.-). Catalysed by ferulate-5-hydroxylase: 104086195, 104109108.
* 5-Hydroxyconiferyl alcohol => Sinapyl alcohol. 5-Hydroxyconiferyl alcohol + S-Adenosyl-L-methionine <=> Sinapyl alcohol + S-Adenosyl-L-homocysteine (R06577, EC 2.1.1.68). Catalysed by caffeic acid 3-O-methyltransferase / acetylserotonin O-methyltransferase / flavone 3'-O-methyltransferase: 104102219, 104112840, 104093759, 104113085.
* Sinapyl alcohol => Syringin. UDP-glucose + Sinapyl alcohol <=> UDP + Syringin (R03605, EC 2.4.1.111). Catalysed by coniferyl-alcohol glucosyltransferase: 104090143, 104111131, 104114189, 104102460, 104114378.
* Sinapyl alcohol <=> Syringyl lignin (R03919, EC 1.11.1.7). Catalysed by peroxidase: 104112002, 104113735, 104113747, 108945092, 104095506, 104095520, 104090952, 104093718, 104093719, 104105218, 104112548, 104112578, 104112579, 104108143, 104111761, 104114274, 104119379, 104113414, 104118432, 108947858, 104089809, 104097756, 104107720, 104100743, 104108241, 104109391, 104111835, 104115668, 104115669, 104093747, 104099772, 104099773, 104110141, 108944356, 104089561, 104090400, 104096471, 104102129, 104103508, 104091124, 104091125, 104099053, 104099054, 104099057, 104101620, 104104172, 104104199, 104111450, 104107054, 104111967, 104108537, 104112283, 104114742, 104114031, 104116546, 104120333, 104120334, 104086498, 104086529, 104085745, 104088314, 104084693, 104099174, 104101759, 104094972, 104098335, 104100861, 104096057, 104101220, 104106202, 104106217, 104112837, 104115114, 104117883, 104121074, 104094015, 104097469, 104099968, 104099995, 104094555, 104094568, 104099248, 104112459, 104115379, 104115380, 104117942, 104116208, 104118746, 104084860, 104089311, 104094109, 104098837, 104104464, 104111707, 104114182; peroxiredoxin 6: 104105996.
* 5-Hydroxyconiferyl alcohol <=> 5-Hydroxy-guaiacyl lignin (R07443, EC 1.11.1.7). Catalysed by peroxidase: 104112002, 104113735, 104113747, 108945092, 104095506, 104095520, 104090952, 104093718, 104093719, 104105218, 104112548, 104112578, 104112579, 104108143, 104111761, 104114274, 104119379, 104113414, 104118432, 108947858, 104089809, 104097756, 104107720, 104100743, 104108241, 104109391, 104111835, 104115668, 104115669, 104093747, 104099772, 104099773, 104110141, 108944356, 104089561, 104090400, 104096471, 104102129, 104103508, 104091124, 104091125, 104099053, 104099054, 104099057, 104101620, 104104172, 104104199, 104111450, 104107054, 104111967, 104108537, 104112283, 104114742, 104114031, 104116546, 104120333, 104120334, 104086498, 104086529, 104085745, 104088314, 104084693, 104099174, 104101759, 104094972, 104098335, 104100861, 104096057, 104101220, 104106202, 104106217, 104112837, 104115114, 104117883, 104121074, 104094015, 104097469, 104099968, 104099995, 104094555, 104094568, 104099248, 104112459, 104115379, 104115380, 104117942, 104116208, 104118746, 104084860, 104089311, 104094109, 104098837, 104104464, 104111707, 104114182; peroxiredoxin 6: 104105996.
* Caffeic aldehyde => Coniferyl aldehyde. Caffeic aldehyde + S-Adenosyl-L-methionine <=> Coniferyl aldehyde + S-Adenosyl-L-homocysteine (R06574, EC 2.1.1.68). Catalysed by caffeic acid 3-O-methyltransferase / acetylserotonin O-methyltransferase / flavone 3'-O-methyltransferase: 104102219, 104112840, 104093759, 104113085.
* Coniferyl aldehyde => Ferulate. Coniferyl aldehyde + H2O + NAD+ <=> Ferulate + NADH + H+ (R05700, EC 1.2.1.68). Catalysed by coniferyl-aldehyde dehydrogenase: 104118179.
* Ferulate => Feruloyl-CoA. ATP + Ferulate + CoA <=> AMP + Diphosphate + Feruloyl-CoA (R02194, EC 6.2.1.12). Catalysed by 4-coumarate--CoA ligase: 104111197, 104118040, 104107247, 104098635, 104117423, 104101623, 104120297, 104110418, 104103518, 104098370, 104091892.
* 5-Hydroxyferuloyl-CoA => 5-Hydroxyconiferaldehyde. 5-Hydroxyferuloyl-CoA + NADPH + H+ <=> 5-Hydroxyconiferaldehyde + CoA + NADP+ (R06569, EC 1.2.1.44). Catalysed by cinnamoyl-CoA reductase: 104090926, 104121164.
* 5-Hydroxyconiferaldehyde => 5-Hydroxyconiferyl alcohol. 5-Hydroxyconiferaldehyde + NADPH + H+ <=> 5-Hydroxyconiferyl alcohol + NADP+ (R06570, EC 1.1.1.195). Catalysed by cinnamyl-alcohol dehydrogenase: 104119462, 104086590, 104092443, 104114354; cinnamyl-alcohol dehydrogenase: 104106576, 104115234, 104117760.
* 5-Hydroxyferuloyl-CoA => Sinapoyl-CoA. 5-Hydroxyferuloyl-CoA + S-Adenosyl-L-methionine <=> Sinapoyl-CoA + S-Adenosyl-L-homocysteine (R06578, EC 2.1.1.104). Catalysed by caffeoyl-CoA O-methyltransferase: 104113520, 104098960, 104098961, 104094412, 104095631, 104099503.
* Sinapoyl-CoA => Sinapoyl aldehyde. Sinapoyl aldehyde + CoA + NADP+ <=> Sinapoyl-CoA + NADPH + H+ (R02220, EC 1.2.1.44). Catalysed by cinnamoyl-CoA reductase: 104090926, 104121164.
* Sinapoyl aldehyde => Sinapate. Sinapoyl aldehyde + NAD+ + H2O <=> Sinapate + NADH + H+ (R07441, EC 1.2.1.68). Catalysed by coniferyl-aldehyde dehydrogenase: 104118179.
* Sinapate => Sinapoyl-CoA. ATP + Sinapate + CoA <=> AMP + Diphosphate + Sinapoyl-CoA (R02221, EC 6.2.1.12). Catalysed by 4-coumarate--CoA ligase: 104111197, 104118040, 104107247, 104098635, 104117423, 104101623, 104120297, 104110418, 104103518, 104098370, 104091892.
* Sinapoyl aldehyde => Sinapate. Sinapoyl aldehyde + NADP+ + H2O <=> Sinapate + NADPH + H+ (R07442, EC 1.2.1.68). Catalysed by coniferyl-aldehyde dehydrogenase: 104118179.
* Ferulate => 5-Hydroxyferulic acid. Ferulate + NADPH + H+ + Oxygen <=> 5-Hydroxyferulic acid + NADP+ + H2O (R07440, EC 1.14.13.-). Catalysed by ferulate-5-hydroxylase: 104086195, 104109108.
* 5-Hydroxyferulic acid => Sinapate. S-Adenosyl-L-methionine + 5-Hydroxyferulic acid <=> S-Adenosyl-L-homocysteine + Sinapate (R02379, EC 2.1.1.68). Catalysed by caffeic acid 3-O-methyltransferase / acetylserotonin O-methyltransferase / flavone 3'-O-methyltransferase: 104102219, 104112840, 104093759, 104113085.
* 5-Hydroxyferulic acid => 5-Hydroxyferuloyl-CoA. 5-Hydroxyferulic acid + CoA + ATP <=> 5-Hydroxyferuloyl-CoA + AMP + Diphosphate (R06583, EC 6.2.1.12). Catalysed by 4-coumarate--CoA ligase: 104111197, 104118040, 104107247, 104098635, 104117423, 104101623, 104120297, 104110418, 104103518, 104098370, 104091892.
* Coniferyl aldehyde => Ferulate. Coniferyl aldehyde + H2O + NADP+ <=> Ferulate + NADPH + H+ (R05701, EC 1.2.1.68). Catalysed by coniferyl-aldehyde dehydrogenase: 104118179.
* Caffeate => Caffeoyl-CoA. ATP + Caffeate + CoA <=> AMP + Diphosphate + Caffeoyl-CoA (R01943, EC 6.2.1.12). Catalysed by 4-coumarate--CoA ligase: 104111197, 104118040, 104107247, 104098635, 104117423, 104101623, 104120297, 104110418, 104103518, 104098370, 104091892.
* Caffeate => Ferulate. S-Adenosyl-L-methionine + Caffeate <=> S-Adenosyl-L-homocysteine + Ferulate (R03366, EC 2.1.1.68). Catalysed by caffeic acid 3-O-methyltransferase / acetylserotonin O-methyltransferase / flavone 3'-O-methyltransferase: 104102219, 104112840, 104093759, 104113085.
* 4-Coumaryl alcohol => 4-Hydroxycinnamyl alcohol 4-D-glucoside. UDP-glucose + 4-Coumaryl alcohol <=> UDP + 4-Hydroxycinnamyl alcohol 4-D-glucoside (R04005, EC 2.4.1.111). Catalysed by coniferyl-alcohol glucosyltransferase: 104090143, 104111131, 104114189, 104102460, 104114378.
* 4-Coumaryl alcohol <=> p-Hydroxyphenyl lignin (R04007, EC 1.11.1.7). Catalysed by peroxidase: 104112002, 104113735, 104113747, 108945092, 104095506, 104095520, 104090952, 104093718, 104093719, 104105218, 104112548, 104112578, 104112579, 104108143, 104111761, 104114274, 104119379, 104113414, 104118432, 108947858, 104089809, 104097756, 104107720, 104100743, 104108241, 104109391, 104111835, 104115668, 104115669, 104093747, 104099772, 104099773, 104110141, 108944356, 104089561, 104090400, 104096471, 104102129, 104103508, 104091124, 104091125, 104099053, 104099054, 104099057, 104101620, 104104172, 104104199, 104111450, 104107054, 104111967, 104108537, 104112283, 104114742, 104114031, 104116546, 104120333, 104120334, 104086498, 104086529, 104085745, 104088314, 104084693, 104099174, 104101759, 104094972, 104098335, 104100861, 104096057, 104101220, 104106202, 104106217, 104112837, 104115114, 104117883, 104121074, 104094015, 104097469, 104099968, 104099995, 104094555, 104094568, 104099248, 104112459, 104115379, 104115380, 104117942, 104116208, 104118746, 104084860, 104089311, 104094109, 104098837, 104104464, 104111707, 104114182; peroxiredoxin 6: 104105996.
* 5-O-Caffeoylshikimic acid => Caffeate. 5-O-Caffeoylshikimic acid + H2O <=> Caffeate + Shikimate (R10701, EC 3.1.1.-). Catalysed by caffeoylshikimate esterase: 104106881, 104113974, 104090174, 104119860, 104116745.

Modules complete in this genome:
* Flavanone biosynthesis, phenylalanine => naringenin (M00137)
* Monolignol biosynthesis, phenylalanine/tyrosine => monolignol (M00039)
